MapMan bin: RNA biosynthesis > RNA polymerase II-dependent transcription > transcription elongation > ELONGATOR transcription elongation complex > component ELP6
Species: Oryza sativa ssp. indica
Database: MapMan bin assignment (PLAZA 5.0)
Identifier: 15.3.5.2.6
Parent bin: RNA biosynthesis > RNA polymerase II-dependent transcription > transcription elongation > ELONGATOR transcription elongation complex

Genes assigned to this bin (1):
- OsR498G0305709700.01
